# Secondary metabolism > terpenoids > mevalonate pathway > 3-hydroxy-3-methylglutaryl-CoA synthase

Organism: Saccharum spontaneum
Source: MapMan bin assignment (PLAZA 5.0)

Genes assigned to this bin (13):
Sspon.01G0001090-1A, Sspon.01G0001090-1T, Sspon.01G0001090-2B, Sspon.01G0001090-3C, Sspon.01G0001090-4D, Sspon.02G0009860-1A, Sspon.02G0009860-1P, Sspon.02G0009860-2B, Sspon.02G0009860-2P, Sspon.02G0009860-3C, Sspon.02G0009860-4D, Sspon.06G0003700-1A, Sspon.06G0003700-3C

Identifier: 9.1.1.2
Parent bin: Secondary metabolism > terpenoids > mevalonate pathway
